A KEGG organism pathway
Organism: Clostridium hylemonae (Prokaryotes > Bacteria > Clostridia > Lachnoclostridium)
The steps and any description are KEGG's general ones. This genome's genes are matched to them by orthology.

[Reaction sequence 1 (genes listed for only part of it)]
1) D-Glucose 1-phosphate => UDP-glucose. Reaction R00289. No gene is listed for this step.
2) UDP-glucose => Amylose. Reaction R00292. No gene is listed for this step.
3) From the substrate of step 1: D-Glucose 1-phosphate => ADP-glucose. ATP + D-Glucose 1-phosphate <=> Diphosphate + ADP-glucose (R00948, EC 2.7.7.27). Catalysed by glucose-1-phosphate adenylyltransferase: glgC (CE91St63_01310), CE91St63_01320.
4) ADP-glucose => Amylose. ADP-glucose + Amylose <=> ADP + Amylose (R02421, EC 2.4.1.21). Catalysed by starch synthase: glgA (CE91St63_16070).
5) Amylose <=> Starch (R02110, EC 2.4.1.18). Catalysed by 1,4-alpha-glucan branching enzyme: glgB_1 (CE91St63_03550), glgB_2 (CE91St63_35260).

[Reaction sequence 2]
1) Starch => D-Glucose 1-phosphate. Starch + Orthophosphate <=> Amylose + D-Glucose 1-phosphate (R02111, EC 2.4.1.1). Catalysed by glycogen phosphorylase: malP_1 (CE91St63_14430), malP_2 (CE91St63_24950), glgP (CE91St63_35840); 4-alpha-glucanotransferase: CE91St63_03630, CE91St63_24960.
2) D-Glucose 1-phosphate <=> D-Glucose 6-phosphate (R08639, EC 5.4.2.2). Catalysed by phosphoglucomutase: CE91St63_01400.

[Further reactions]
- Starch => Maltodextrin. Starch + n H2O <=> (n+1) Maltodextrin (R11261, EC 3.2.1.68). Catalysed by isoamylase: glgX_1 (CE91St63_14170), glgX_2 (CE91St63_21490).
- D-Glucose => D-Glucose 6-phosphate. ATP + D-Glucose <=> ADP + D-Glucose 6-phosphate (R00299, EC 2.7.1.2). Catalysed by glucokinase: glcK (CE91St63_24210).
- D-Glucose 6-phosphate <=> D-Fructose 6-phosphate (R00771, EC 5.3.1.9). Catalysed by glucose-6-phosphate isomerase: pgi (CE91St63_35420); glucose-6-phosphate isomerase, archaeal: CE91St63_13620.
- Cellobiose => D-Glucose. Cellobiose + H2O <=> 2 D-Glucose (R00306, EC 3.2.1.21). Catalysed by beta-glucosidase: CE91St63_00660.
- Cellodextrin => Cellobiose + D-Glucose. Cellodextrin + (n-2) H2O <=> (n-2) D-Glucose + Cellobiose (R02887, EC 3.2.1.21). Catalysed by beta-glucosidase: CE91St63_00660.
- Starch <=> Dextrin + Maltose (R02112, EC 3.2.1.133). Catalysed by cyclomaltodextrinase / maltogenic alpha-amylase / neopullulanase: CE91St63_07760.
- Maltose => D-Glucose. Maltose + H2O <=> 2 D-Glucose (R00028, EC 3.2.1.20). Catalysed by alpha-glucosidase: CE91St63_01500.
- Maltose => D-Glucose + Amylose. Amylose + n D-Glucose <=> n Maltose (R05196, EC 2.4.1.25). Catalysed by 4-alpha-glucanotransferase: CE91St63_03630, CE91St63_24960.
- Dextrin => D-Glucose. Dextrin + H2O <=> D-Glucose + Dextrin (R01791, EC 3.2.1.10). Catalysed by oligo-1,6-glucosidase: CE91St63_24240.
- Cyclomaltodextrin => Maltodextrin. Cyclomaltodextrin + H2O <=> Maltodextrin (R03122, EC 3.2.1.54). Catalysed by cyclomaltodextrinase / maltogenic alpha-amylase / neopullulanase: CE91St63_07760.
- Maltodextrin => Maltose. Maltodextrin + H2O <=> Maltose (R11262, EC 3.2.1.133). Catalysed by cyclomaltodextrinase / maltogenic alpha-amylase / neopullulanase: CE91St63_07760.
- Sucrose => D-Glucose + D-Fructose. Sucrose + H2O <=> D-Fructose + D-Glucose (R00801, EC 3.2.1.10, 3.2.1.20, 3.2.1.26). Catalysed by oligo-1,6-glucosidase: CE91St63_24240; alpha-glucosidase: CE91St63_01500; beta-fructofuranosidase: CE91St63_23070.
- D-Fructose => D-Fructose 6-phosphate. ATP + D-Fructose <=> ADP + D-Fructose 6-phosphate (R00760, EC 2.7.1.4). Catalysed by fructokinase: scrK_1 (CE91St63_10690), scrK_2 (CE91St63_30110).
- Sucrose 6-phosphate => D-Fructose + D-Glucose 6-phosphate. Sucrose 6-phosphate + H2O <=> D-Fructose + D-Glucose 6-phosphate (R03921, EC 3.2.1.26). Catalysed by beta-fructofuranosidase: CE91St63_23070.
- Sucrose => D-Fructose + Amylose. Sucrose + Amylose <=> D-Fructose + Amylose (R01823, EC 2.4.1.4). Catalysed by amylosucrase: CE91St63_23780.
- Isomaltose => D-Glucose. Isomaltose + H2O <=> alpha-D-Glucose + D-Glucose (R01718, EC 3.2.1.10). Catalysed by oligo-1,6-glucosidase: CE91St63_24240.
- beta-D-Glucoside => D-Glucose. beta-D-Glucoside + H2O <=> D-Glucose + ROH (R03527, EC 3.2.1.21). Catalysed by beta-glucosidase: CE91St63_00660.

This pathway is Starch and sucrose metabolism - Clostridium hylemonae.
KEGG pathway chyl00500
Class: Metabolism > Carbohydrate metabolism

[Modules complete in this genome]
- Glycogen biosynthesis, glucose-1P => glycogen/starch (M00854)
